Organism: Salaquimonas pukyongi RR3-28, genome GCF_001953055.1 (Alphaproteobacteria); 12 of 12 orthologous groups of one pathway present.

- ModA, ABC-type molybdate transport system, periplasmic component (COG0725): BVL55_RS13205 (WP_083649538.1, 296 aa)
- ModB, ABC-type molybdate transport system, permease component (COG4149): BVL55_RS13200 (WP_075997292.1, 237 aa)
- ModC, ABC-type molybdate transport system, ATPase component (COG4148): BVL55_RS13195 (WP_075997291.1, 368 aa)
- MoaA, GTP 3',8-cyclase MoaA (COG2896; EC 4.1.99.22): BVL55_RS09435 (WP_075996681.1, 345 aa)
- MoaC, Molybdenum cofactor biosynthesis enzyme MoaC (COG0315; EC 4.6.1.17): BVL55_RS08020 (WP_075996448.1, 162 aa)
- MoaE, Molybdopterin synthase catalytic subunit MoaE (COG0314; EC 2.8.1.12): BVL55_RS05180 (WP_075996015.1, 156 aa)
- MoaD, Molybdopterin synthase sulfur carrier subunit MoaD (COG1977; EC 2.8.1.12): BVL55_RS05185 (WP_075996016.1, 84 aa)
- MobA, Molybdopterin-guanine dinucleotide biosynthesis protein A (COG0746; EC 2.7.7.77): BVL55_RS09455 (WP_075996684.1, 226 aa)
- MobB, Molybdopterin-guanine dinucleotide biosynthesis adapter protein (COG1763): BVL55_RS09460 (WP_075996685.1, 180 aa)
- ThiF, Molybdopterin biosynthesis adenylyltransferase (COG0476; EC 2.7.7.80): BVL55_RS00760 (WP_075995307.1, 248 aa)
- MoeA, Molybdopterin Mo-transferase (COG0303; EC 2.10.1.1): BVL55_RS04505 (WP_083649360.1, 430 aa), BVL55_RS08025 (WP_244530606.1, 417 aa), BVL55_RS08740 (WP_075996564.1, 541 aa), BVL55_RS09465 (WP_083649473.1, 428 aa)
- MoaB, Molybdopterin adenylyltransferase MoaB/MogA (COG0521; EC 2.7.7.75): BVL55_RS03370 (WP_075997855.1, 182 aa)

Pathway or system: Molybdopterin biosynthesis.
